A KEGG organism pathway
Organism: Phaeobacter piscinae (Prokaryotes > Bacteria > Alphaproteobacteria > Phaeobacter)
Derived from the reference map by orthology, which does not show that the pathway is active here.

Reaction sequence 1
Step 1: D-Glucose 1-phosphate => dTDP-glucose. dTTP + D-Glucose 1-phosphate <=> Diphosphate + dTDP-glucose (R02328, EC 2.7.7.24). Catalysed by glucose-1-phosphate thymidylyltransferase: rfbA (PhaeoP14_03871).
Step 2: dTDP-glucose => dTDP-4-oxo-6-deoxy-D-glucose. dTDP-glucose <=> dTDP-4-oxo-6-deoxy-D-glucose + H2O (R06513, EC 4.2.1.46). Catalysed by dTDP-glucose 4,6-dehydratase: rffG (PhaeoP14_03869).
Step 3: dTDP-4-oxo-6-deoxy-D-glucose <=> dTDP-4-dehydro-beta-L-rhamnose (R06514, EC 5.1.3.13). Catalysed by dTDP-4-dehydrorhamnose 3,5-epimerase: rfbC (PhaeoP14_03868).
Step 4: dTDP-4-dehydro-beta-L-rhamnose => dTDP-L-rhamnose. dTDP-L-rhamnose + NADP+ <=> dTDP-4-dehydro-beta-L-rhamnose + NADPH + H+ (R02777, EC 1.1.1.133). Catalysed by dTDP-4-dehydrorhamnose reductase: rfbD (PhaeoP14_03870).

Further reactions
  D-Glucose 1-phosphate <=> D-Glucose 6-phosphate (R08639, EC 5.4.2.2). Catalysed by phosphomannomutase / phosphoglucomutase: algC (PhaeoP14_02220).
  1D-myo-Inositol 3-phosphate => myo-Inositol. 1D-myo-Inositol 3-phosphate + H2O <=> myo-Inositol + Orthophosphate (R01187, EC 3.1.3.25). Catalysed by myo-inositol-1(or 4)-monophosphatase: suhB1 (PhaeoP14_01091), suhB2 (PhaeoP14_03147).
  myo-Inositol => 2,4,6/3,5-Pentahydroxycyclohexanone. myo-Inositol + NAD+ <=> 2,4,6/3,5-Pentahydroxycyclohexanone + NADH + H+ (R01183, EC 1.1.1.18). Catalysed by myo-inositol 2-dehydrogenase / D-chiro-inositol 1-dehydrogenase: idhA (PhaeoP14_00641).
  D-Glucose => D-Glucose 6-phosphate. ATP + D-Glucose <=> ADP + D-Glucose 6-phosphate (R00299, EC 2.7.1.2). Catalysed by glucokinase: glk (PhaeoP14_00464).

Compounds on the reference map, across all species
D-Glucose; D-Glucose 6-phosphate; D-Glucose 1-phosphate; myo-Inositol; Streptomycin; dTDP-4-dehydro-beta-L-rhamnose; 2,4,6/3,5-Pentahydroxycyclohexanone; dTDP-glucose; Streptidine 6-phosphate; Streptomycin 6-phosphate; 1-Amino-1-deoxy-scyllo-inositol; Dihydrostreptomycin 6-phosphate; 1-Amino-1-deoxy-scyllo-inositol 4-phosphate; 1-Guanidino-1-deoxy-scyllo-inositol 4-phosphate; 1D-1-Guanidino-3-amino-1,3-dideoxy-scyllo-inositol; dTDP-L-rhamnose; dTDP-L-dihydrostreptose; 1D-myo-Inositol 3-phosphate; 1-Guanidino-1-deoxy-scyllo-inositol; 1D-1-Guanidino-1-deoxy-3-dehydro-scyllo-inositol; O-(1->4)-alpha-L-Dihydrostreptosyl-streptidine 6-phosphate; NDP-N-methyl-L-glucosamine; N1-Amidinostreptamine 6-phosphate; dTDP-4-oxo-6-deoxy-D-glucose

Name of this pathway: Streptomycin biosynthesis - Phaeobacter piscinae
KEGG pathway ppic00521
Class: Metabolism > Biosynthesis of other secondary metabolites

Streptomycin is an aminocyclitol-aminoglycoside antibiotic produced by Streptomyces griseus. Streptomycin consists of aminocyclitol (streptidine), 6-deoxyhexose (streptose), and N-methyl-L-glucosamine moieties, which are formed by independent biosynthetic pathways. All of the moieties are derived from D-glucose. The streptidine moiety is synthesized via myo-inositol, which is then oxidized at C-1 and transaminated to give scyllo-inosamine. After phosphorylation, the compound is transamidinated by arginine. The same procedure is repeated at the C-3 position. The streptose moiety is made from D-glucose via a dTDP-glucose pathway. The exact biosynthetic route for the N-methyl-L-glucosamine moiety is unknown, though the biosynthetic gene cluster have been proposed.

Modules complete in this genome
  dTDP-L-Rha biosynthesis, Glc-1P => dTDP-L-Rha (M00793)

Related pathways
  Polyketide sugar unit biosynthesis
